Pathway: Tryptophan metabolism - Thermophilibacter immobilis
KEGG pathway tio00380
Organism: Thermophilibacter immobilis (Prokaryotes > Bacteria > Actinomycetota > Thermophilibacter)
Projected from a reference pathway through KEGG orthologs, so not all of it need apply to this organism.
Only part of this genome's gene assignments is listed here.
Class: Metabolism > Amino acid metabolism

[Reactions]
- Acetoacetyl-CoA => Acetyl-CoA. 2 Acetyl-CoA <=> CoA + Acetoacetyl-CoA (R00238, EC 2.3.1.9). Catalysed by acetyl-CoA C-acetyltransferase: INP52_06775, INP52_07030.
